Organism: Chloroherpeton thalassium ATCC 35110. Proteins placed by automatic annotation (unreviewed entries).

Sub-pathway: coproporphyrinogen-III from 5-aminolevulinate
Step 1 of 4: porphobilinogen synthase (EC 4.2.1.24). Genes: Ctha_2298 (B3QWI9)
  2 5-aminolevulinate = porphobilinogen + 2 H2O + H(+) [RHEA:24064]

Sub-pathway: protoporphyrinogen-IX from coproporphyrinogen-III (AdoMet route)
Step 1 of 1: coproporphyrinogen dehydrogenase (EC 1.3.98.3). Genes: Ctha_0886 (B3QWY9)
  coproporphyrinogen III + 2 S-adenosyl-L-methionine = protoporphyrinogen IX + 2 5'-deoxyadenosine + 2 L-methionine + 2 CO2 [RHEA:15425]

Pathway: protoporphyrin-IX biosynthesis (porphyrin-containing compound metabolism) in Chloroherpeton thalassium ATCC 35110.
